Protein modification > lipidation > glycophosphatidylinositol (GPI) anchor addition > GPI transamidase complex > component PIG-S
Micromonas commoda, MapMan bin assignment (PLAZA 5.0)

Identifier: 18.3.4.2.2
Parent bin: Protein modification > lipidation > glycophosphatidylinositol (GPI) anchor addition > GPI transamidase complex

Genes assigned to this bin (1):
- MCO09G019
